Apoptosis - fly - Gambusia affinis (western mosquitofish)
KEGG pathway gaf04214
Organism: Gambusia affinis (western mosquitofish) (Eukaryotes > Animals > Fishes > other Teleostei)
The steps and any description are KEGG's general ones. This genome's genes are matched to them by orthology.
Class: Cellular Processes > Cell growth and death

Interactions and regulation (reference wiring, genes placed by orthology)
  elf1/elf2a/122840664 [ELF1_2_4] induces expression of casp17/casp7.
  prdx4 inhibits xiap.
  xiap inhibits casp17/casp7 and traf4a.
  casp17/casp7 inhibits lmnb2/lmnb1, eif5 and parp1.
  traf4a activates map3k5/si:ch211-1i11.3.
  map3k5/si:ch211-1i11.3 indirectly activates mapk8b group (mapk8b, mapk9, mapk8a, mapk10).
  mapk8b group activates june/jun/122841430 [JUN] by phosphorylation.
  june/jun/122841430 [JUN] induces expression of dusp10.
  dusp10 inhibits mapk8b group.
  eif2ak3 activates atf4b/atf4a.
  atf4b/atf4a inhibits and represses expression of xiap.
  122845789 [HTRA2] inhibits xiap.
  casp10 group (casp10, 122840676 [CASP8], 122840680 [CASP8], 122840684 [CASP8], 122840687 [CASP8], 122841345 [CASP8]) activates casp17/casp7.
  egfra/122824379 [EGFR] activates kras/zgc:55558.
  kras/zgc:55558 activates braf.
  braf activates mapk3/mapk1.
  The complex of stk3 + sav1 + lats1/lats2 inhibits and represses expression of xiap.
  atm activates tp63.
  atr activates tp63.
  traf6 activates the complex of tab2 + map3k7/122846497 [MAP3K7].
  map3k7/122846497 [MAP3K7] activates map2k7 by phosphorylation.
  map2k7 activates mapk8b group by phosphorylation.

Genes
  apaf1 (122826177): apoptotic protease-activating factor [K02084]
  boka (122838178): Bcl-2-related ovarian killer protein [K02561]
  bokb (122841147): Bcl-2-related ovarian killer protein [K02561]
  traf6 (122845565): TNF receptor-associated factor 6 [K03175; EC 2.3.2.27]
  eif5 (122846127): translation initiation factor 5 [K03262]
  prdx4 (122844468): peroxiredoxin-4 [K03386; EC 1.11.1.24]
  122824379: melanoma receptor tyrosine-protein kinase isoform X1 [K04361; EC 2.7.10.1]
  egfra (122841048): epidermal growth factor receptor [K04361; EC 2.7.10.1]
  braf (122826068): serine/threonine-protein kinase B-raf isoform X1 [K04365; EC 2.7.11.1]
  mapk3 (122821961): mitogen-activated protein kinase 3 [K04371; EC 2.7.11.24]
  mapk1 (122828763): mitogen-activated protein kinase 1 [K04371; EC 2.7.11.24]
  atf4b (122822234): activating transcription factor 4b [K04374]
  atf4a (122830317): cyclic AMP-dependent transcription factor ATF-4 [K04374]
  casp17 (122819312): caspase-3 [K04397; EC 3.4.22.60]
  casp7 (122823254): caspase-7 [K04397; EC 3.4.22.60]
  casp10 (122840130): caspase-8 isoform X1 [K04398; EC 3.4.22.61]
  122840676: caspase-8-like isoform X1 [K04398; EC 3.4.22.61]
  122840680: caspase-8-like isoform X1 [K04398; EC 3.4.22.61]
  122840684: caspase-8-like [K04398; EC 3.4.22.61]
  122840687: caspase-8-like isoform X1 [K04398; EC 3.4.22.61]
  122841345: caspase-8-like [K04398; EC 3.4.22.61]
  tab2 (122824823): TAK1-binding protein 2 [K04404]
  stk3 (122844201): serine\/threonine-protein kinase 3 isoform X1 [K04412]
  map3k5 (122825130): mitogen-activated protein kinase kinase kinase 5 [K04426; EC 2.7.11.25]
  si:ch211-1i11.3 (122831685): mitogen-activated protein kinase kinase kinase 5 isoform X1 [K04426; EC 2.7.11.25]
  map3k7 (122825699): mitogen-activated protein kinase kinase kinase 7 isoform X1 [K04427; EC 2.7.11.25]
  122846497: mitogen-activated protein kinase kinase kinase 7-like isoform X1 [K04427; EC 2.7.11.25]
  map2k7 (122830227): dual specificity mitogen-activated protein kinase kinase 7 isoform X1 [K04431; EC 2.7.12.2]
  mapk8b (122823403): mitogen-activated protein kinase 8 isoform X1 [K04440; EC 2.7.11.24]
  mapk9 (122836543): mitogen-activated protein kinase 9 isoform X1 [K04440; EC 2.7.11.24]
  mapk8a (122842229): mitogen-activated protein kinase 8 isoform X1 [K04440; EC 2.7.11.24]
  mapk10 (122846859): mitogen-activated protein kinase 10 isoform X1 [K04440; EC 2.7.11.24]
  june (122819303): junE proto-oncogene, AP-1 transcription factor subunit [K04448]
  jun (122839073): transcription factor AP-1 [K04448]
  122841430: transcription factor AP-1-like [K04448]
  xiap (122837308): E3 ubiquitin-protein ligase XIAP [K04725; EC 2.3.2.27]
  aifm1 (122845010): apoptosis-inducing factor 1 [K04727; EC 1.-.-.-]
  atm (122832150): serine-protein kinase ATM [K04728; EC 2.7.11.1]
  tspo (122833544): translocator protein [K05770]
  122821771: mitofusin-2-like [K06030; EC 3.6.5.-]
  122836625: LOW QUALITY PROTEIN: mitofusin-2-like [K06030; EC 3.6.5.-]
  atr (122846000): serine/threonine-protein kinase ATR [K06640; EC 2.7.11.1]
  lmnb2 (122838368): lamin B [K07611]
  lmnb1 (122846974): lamin B [K07611]
  zgc:55558 (122822359): GTPase KRas [K07827]
  kras (122836263): GTPase KRas isoform X1 [K07827]
  122822442: mitochondrial Rho GTPase 1-A isoform X1 [K07870; EC 3.6.5.-]
  122829515: mitochondrial Rho GTPase 1-A-like isoform X1 [K07870; EC 3.6.5.-]
  122845789: serine protease HTRA2, mitochondrial-like [K08669; EC 3.4.21.108]
  122839963: cytochrome c-b-like [K08738]
  122839964: cytochrome c-b [K08738]
  122842717: cytochrome c [K08738]
  122843364: cytochrome c iso-1/iso-2-like [K08738]
  lats1 (122825122): serine/threonine-protein kinase LATS1 isoform X1 [K08791; EC 2.7.11.1]
  lats2 (122839966): serine/threonine-protein kinase LATS2 [K08791; EC 2.7.11.1]
  eif2ak3 (122846077): eukaryotic translation initiation factor 2-alpha kinase 3 isoform X1 [K08860; EC 2.7.11.1]
  elf1 (122836743): ETS-related transcription factor Elf-1 isoform X1 [K09428]
  elf2a (122837013): ETS-related transcription factor Elf-2a isoform X1 [K09428]
  122840664: ETS-related transcription factor Elf-1-like isoform X1 [K09428]
  traf4a (122832115): TNF receptor-associated factor 4 [K09848]
  tp63 (122838290): tumor protein 63 isoform X1 [K10149]
  birc6 (122842358): baculoviral IAP repeat-containing protein 6 isoform X1 [K10586; EC 2.3.2.23]
  sav1 (122845945): scaffold protein salvador [K16686]
  122826321: dynamin-1-like protein isoform X1 [K17065; EC 3.6.5.5]
  si:dkey-32e23.4 (122827971): dynamin-1-like protein isoform X1 [K17065; EC 3.6.5.5]
  dnm1l (122835774): dynamin-1-like protein [K17065; EC 3.6.5.5]
  dusp10 (122825732): dual specificity protein phosphatase 10 [K20216; EC 3.1.3.16, 3.1.3.48]
  parp1 (122825291): poly [ADP-ribose] polymerase 1 [K24070; EC 2.4.2.30]
